Pyrimidine metabolism - Candidatus Annandia pinicola
KEGG pathway apin00240
Organism: Candidatus Annandia pinicola (Prokaryotes > Bacteria > Enterobacteria > Annandia)
The steps and any description are KEGG's general ones. This genome's genes are matched to them by orthology.
Class: Metabolism > Nucleotide metabolism

[Reactions]
- L-Glutamine => Carbamoyl phosphate. 2 ATP + L-Glutamine + HCO3- + H2O <=> 2 ADP + Orthophosphate + L-Glutamate + Carbamoyl phosphate (R00575, EC 6.3.5.5). Catalysed by carbamoyl-phosphate synthase large subunit: carB (GFK87_00336); carbamoyl-phosphate synthase small subunit: carA (GFK87_00337).
- dUTP => dUMP. dUTP + H2O <=> dUMP + Diphosphate (R02100, EC 3.6.1.23). Catalysed by dUTP diphosphatase: dut (GFK87_00197).
- dTMP => dTDP. ATP + dTMP <=> ADP + dTDP (R02094, EC 2.7.4.9). Catalysed by dTMP kinase: tmk (GFK87_00171).
- dUMP => dUDP. ATP + dUMP <=> ADP + dUDP (R02098, EC 2.7.4.9). Catalysed by dTMP kinase: tmk.
- CMP <=> CDP. ATP + CMP <=> ADP + CDP (R00512, EC 2.7.4.25). Catalysed by CMP/dCMP kinase: cmk (GFK87_00234).
- dCMP <=> dCDP. ATP + dCMP <=> ADP + dCDP (R01665, EC 2.7.4.25). Catalysed by CMP/dCMP kinase: cmk.

[Compounds on the reference map, across all species]
UDP; DNA; RNA; CMP; CTP; L-Glutamine; UTP; Urea; beta-Alanine; UMP; Uracil; CDP; 5-Phospho-alpha-D-ribose 1-diphosphate; Carbamoyl phosphate; Thymine; Thymidine; 3-Oxopropanoate; dCMP; Orotate; Uridine; (S)-Dihydroorotate; dTDP; dTMP; dUMP; Cytosine; Malonate; 5,6-Dihydrouracil; N-Carbamoyl-L-aspartate; dCTP; dTTP; dUTP; Cytidine; Deoxyuridine; 2-Deoxy-D-ribose 1-phosphate; dCDP; Barbiturate; Deoxycytidine; 3',5'-Cyclic CMP; 3-Hydroxypropanoate; Orotidine 5'-phosphate; Pseudouridine 5'-phosphate; (R)-3-Amino-2-methylpropanoate; dUDP; 3'-UMP; Carbamate; Pseudouridine; Methylmalonate; 2',3'-Cyclic CMP; 2',3'-Cyclic UMP; 5-Methylcytosine; 3-Ureidopropionate; 5-Hydroxymethyldeoxycytidylate; 5-Methylbarbiturate; 3'-CMP; P1,P4-Bis(5'-uridyl) tetraphosphate; 2'-Deoxy-5-hydroxymethylcytidine-5'-diphosphate; 2'-Deoxy-5-hydroxymethylcytidine-5'-triphosphate; 3-Oxo-3-ureidopropanoate; (Z)-3-Ureidoacrylate peracid; (Z)-3-Peroxyaminoacrylate; Aminoacrylate; Ureidoacrylate; 3-Oxo-3-ureidoisobutyrate; (R)-5,6-Dihydrothymine; (R)-3-Ureidoisobutyrate; 3',5'-Cyclic UMP

[Related pathways]
- Pentose phosphate pathway; Arginine biosynthesis; Alanine, aspartate and glutamate metabolism; Valine, leucine and isoleucine degradation
